AMP biosynthesis via de novo pathway in Amylolactobacillus amylotrophicus DSM 20534

Class: Purine metabolism. Proteins placed by automatic annotation (unreviewed entries).

Sub-pathway: AMP from IMP
Step 1 of 2: adenylosuccinate synthase (EC 6.3.4.4). Genes: purA (FC62_GL001019, A0A0R1GVZ3)
  IMP + L-aspartate + GTP = N(6)-(1,2-dicarboxyethyl)-AMP + GDP + phosphate + 2 H(+) [RHEA:15753]
Step 2 of 2: adenylosuccinate lyase (EC 4.3.2.2). Genes: FC62_GL001018 (A0A0R1GW72)
  N(6)-(1,2-dicarboxyethyl)-AMP = fumarate + AMP [RHEA:16853]
  (2S)-2-[5-amino-1-(5-phospho-beta-D-ribosyl)imidazole-4-carboxamido]succinate = 5-amino-1-(5-phospho-beta-D-ribosyl)imidazole-4-carboxamide + fumarate [RHEA:23920]
